# Phytohormone action > strigolactone

Organism: Pisum sativum
Source: MapMan bin assignment (PLAZA 5.0)

Phytohormone action > strigolactone > biosynthesis (4):
Psat5g036360, Psat0s1928g0120, Psat3g158440, Psat5g036240

Phytohormone action > strigolactone > perception and signal transduction (12):
Psat6g166560, Psat5g129160, Psat4g013520, Psat1g039520, Psat5g158160, Psat7g136560, Psat6g049000, Psat4g010720, Psat6g084880, Psat6g018360, Psat2g143160, Psat1g144800

Identifier: 11.9
Parent bin: Phytohormone action
Child terms with annotated genes: Phytohormone action > strigolactone > biosynthesis (4); Phytohormone action > strigolactone > perception and signal transduction (12)
